Carbohydrate-active enzymes of one genome, by CAZy family (locus or protein name [GenBank protein]).
Glycoside Hydrolases (GH) in 70 proteins; GlycosylTransferases (GT) in 58 proteins; Polysaccharide Lyases (PL) in 1 proteins; Carbohydrate Esterases (CE) in 4 proteins; Carbohydrate-Binding Modules (CBM) in 16 proteins

GH1
  ACL00Q_02350 [XNN79249.1]
GH2
  ACL00Q_06405 [XNN78767.1]
  ACL00Q_02280 [XNN77987.1]
  ACL00Q_02480 [XNN78025.1]
  ACL00Q_14605 [XNN77100.1]
GH3
  ACL00Q_14390 [XNN77060.1]
  ACL00Q_03790 [XNN78279.1]
GH5
  ACL00Q_05230 [XNN78549.1]
GH6
  ACL00Q_11130 [XNN76448.1]
  ACL00Q_05650 [XNN78630.1]
GH8
  ACL00Q_04920 [XNN78493.1]
GH10
  ACL00Q_14150 [XNN77012.1]
GH12
  ACL00Q_17410 [XNN79259.1]
  ACL00Q_17325 [XNN79423.1]
  ACL00Q_16960 [XNN79351.1]
GH13
  ACL00Q_10280 [XNN76292.1]
  ACL00Q_13005 [XNN76797.1]
  ACL00Q_12855 [XNN79222.1]
  ACL00Q_09145 (TreS) [XNN76077.1]
  ACL00Q_01885 [XNN77913.1]
  ACL00Q_04940 (TreY) [XNN78497.1]
GH15
  ACL00Q_07140 [XNN78911.1]
  ACL00Q_01835 [XNN77903.1]
GH16
  ACL00Q_10665 [XNN76362.1]
  ACL00Q_07810 [XNN79034.1]
GH18
  ACL00Q_03795 [XNN78280.1]
  ACL00Q_05240 [XNN78551.1]
GH20
  ACL00Q_14210 [XNN77024.1]
  ACL00Q_02570 [XNN78043.1]
GH25
  ACL00Q_11165 [XNN76455.1]
GH26
  ACL00Q_07995 [XNN79069.1]
GH31
  ACL00Q_06160 [XNN78724.1]
GH35
  ACL00Q_13040 [XNN76804.1]
GH36
  ACL00Q_06400 (fragment) [XNN78766.1]
  ACL00Q_06395 (fragment) [XNN78765.1]
  ACL00Q_12525 [XNN76706.1]
  ACL00Q_06435 [XNN78773.1]
GH38
  ACL00Q_05235 [XNN78550.1]
  ACL00Q_15330 [XNN77239.1]
GH42
  ACL00Q_14175 [XNN77017.1]
  ACL00Q_01225 [XNN77782.1]
  ACL00Q_06390 [XNN78764.1]
GH43
  ACL00Q_06255 [XNN78741.1]
GH51
  ACL00Q_13065 [XNN76808.1]
GH55
  ACL00Q_13125 [XNN76819.1]
GH65
  ACL00Q_16260 [XNN77420.1]
GH78
  ACL00Q_12715 [XNN76740.1]
GH92
  ACL00Q_16370 [XNN77442.1]
  ACL00Q_15260 [XNN77225.1]
GH114
  ACL00Q_16105 [XNN79235.1]
GH127
  ACL00Q_12965 [XNN76789.1]
GH184
  ACL00Q_17140 [XNN79387.1]
  ACL00Q_06660 [XNN78817.1]
  ACL00Q_17590 [XNN79295.1]
GHnc
  ACL00Q_11110 [XNN76445.1]
  ACL00Q_11455 [XNN76510.1]
  ACL00Q_03695 (OpgC) [XNN78260.1]
  ACL00Q_17885 [XNN79347.1]
  ACL00Q_12740 [XNN76745.1]
  ACL00Q_13185 [XNN76831.1]
GHnc+CBM50
  ACL00Q_01525 [XNN77841.1]
GT2
  ACL00Q_11015 [XNN76426.1]
  ACL00Q_10640 [XNN76357.1]
  ACL00Q_13780 [XNN76940.1]
  ACL00Q_04930 [XNN78495.1]
  ACL00Q_11060 [XNN76435.1]
  ACL00Q_04905 [XNN78490.1]
  ACL00Q_01690 [XNN77874.1]
  ACL00Q_10680 [XNN76365.1]
  ACL00Q_03685 [XNN78258.1]
  ACL00Q_11080 [XNN76439.1]
  ACL00Q_04630 [XNN78439.1]
  ACL00Q_10685 [XNN76366.1]
  ACL00Q_03420 [XNN78208.1]
  ACL00Q_11050 [XNN76433.1]
  ACL00Q_10635 [XNN76356.1]
  ACL00Q_07990 [XNN79068.1]
GT2+GTnc
  ACL00Q_11020 [XNN76427.1]
GT4
  ACL00Q_09135 [XNN79192.1]
  ACL00Q_06680 [XNN78821.1]
  ACL00Q_11055 [XNN76434.1]
  ACL00Q_10660 [XNN76361.1]
  ACL00Q_11310 [XNN76483.1]
  ACL00Q_07750 [XNN79022.1]
  ACL00Q_02405 [XNN78011.1]
  ACL00Q_08660 [XNN75987.1]
  ACL00Q_02870 [XNN78102.1]
  ACL00Q_02400 [XNN78010.1]
  ACL00Q_07435 (fragment) [XNN78965.1]
  ACL00Q_11105 [XNN76444.1]
  ACL00Q_02385 [XNN78007.1]
  ACL00Q_02865 [XNN78101.1]
  ACL00Q_11180 [XNN76458.1]
  ACL00Q_02880 [XNN78104.1]
  ACL00Q_09165 (GlgA) [XNN76081.1]
GT9
  ACL00Q_08670 [XNN75989.1]
  ACL00Q_08640 [XNN75983.1]
  ACL00Q_08680 [XNN75991.1]
GT20
  ACL00Q_10785 (OtsA) [XNN76382.1]
GT28
  ACL00Q_07030 (MurG) [XNN78890.1]
GT39
  ACL00Q_13585 [XNN76905.1]
GT51
  ACL00Q_04735 [XNN78458.1]
  ACL00Q_13110 [XNN76816.1]
  ACL00Q_11525 [XNN76523.1]
GT81
  ACL00Q_06040 [XNN78702.1]
GT83
  ACL00Q_13530 [XNN76895.1]
GT119
  ACL00Q_07025 (FtsW) [XNN78889.1]
  ACL00Q_00095 [XNN77569.1]
GT133
  ACL00Q_02395 [XNN78009.1]
GTnc
  ACL00Q_11125 (fragment) [XNN76447.1]
  ACL00Q_10650 [XNN76359.1]
  ACL00Q_11710 [XNN76556.1]
  ACL00Q_08625 [XNN75980.1]
  ACL00Q_04640 [XNN79163.1]
  ACL00Q_08665 [XNN75988.1]
  ACL00Q_10980 [XNN76419.1]
  ACL00Q_02890 [XNN78106.1]
  ACL00Q_10675 [XNN76364.1]
PL3
  ACL00Q_17360 [XNN79426.1]
CE7
  ACL00Q_03810 [XNN78283.1]
CE9
  ACL00Q_15255 (NagA) [XNN77224.1]
  ACL00Q_16430 (NagA) [XNN77454.1]
CE14
  ACL00Q_04080 (McA) [XNN78335.1]
CBM5+GH18
  ACL00Q_04500 [XNN78417.1]
CBM35+CBM35+GH31
  ACL00Q_05995 [XNN78694.1]
CBM38+GH81+CBM32+CBM32+CBM32
  ACL00Q_06130 [XNN78718.1]
CBM48+GH13
  ACL00Q_00370 (GlgX) [XNN77621.1]
  ACL00Q_04935 (TreZ) [XNN78496.1]
  ACL00Q_04945 (GlgX) [XNN78498.1]
  ACL00Q_10275 [XNN76291.1]
  ACL00Q_10285 (GlgB) [XNN76293.1]
CBM50
  ACL00Q_17070 [XNN79373.1]
  ACL00Q_05830 [XNN78664.1]
  ACL00Q_17520 [XNN79281.1]
CBM50+CBM50+CBM50+GH184
  ACL00Q_06965 [XNN78877.1]
CBM63
  ACL00Q_17415 [XNN79260.1]
  ACL00Q_16965 [XNN79352.1]

The entry described above is Curtobacterium flaccumfaciens pv. flaccumfaciens AGES 1891/18.